Protein translocation > nucleus > nucleocytoplasmic transport > cargo receptor activities > export karyopherin (XPO1)
Avicennia marina, MapMan bin assignment (PLAZA 5.0)

Identifier: 23.5.1.2.9
Parent bin: Protein translocation > nucleus > nucleocytoplasmic transport > cargo receptor activities

Genes assigned to this bin (2):
- MSTRG.26934
- MSTRG.8577
